# ABC transporters - Luteimonas chenhongjianii
KEGG pathway lum02010
Organism: Luteimonas chenhongjianii (Prokaryotes > Bacteria > other Gammaproteobacteria > Luteimonas)
Projected from a reference pathway through KEGG orthologs, so not all of it need apply to this organism.
Only part of this genome's gene assignments is listed here.
Class: Environmental Information Processing > Membrane transport

Interactions and regulation (reference wiring, genes placed by orthology)
- Key: -> activation, -| inhibition, => induced expression, =| repressed expression, --- binding, -+- dissociation, ..> indirect effect, -/- lost interaction, ... state change.
- Orthophosphate is linked to the complex of pstA + pstC + pstS (relation type not given)
- Lipopolysaccharide is linked to CNR27_14765 [wzm] (relation type not given)
- Molybdate is linked to modA (relation type not given)
- Lipopolysaccharide is linked to the complex of lptB + lptG + lptF (relation type not given)
- Heme is linked to ccmB (relation type not given)
- Maltose/Maltodextrin is linked to ugpC (relation type not given)
- Galactose oligosaccharide/Cyclomaltodextrin/Maltodextrin is linked to ugpC (relation type not given)
- Melibiose/Raffinose/Isomaltotriose is linked to ugpC (relation type not given)
- Mannitol/D-Sorbitol is linked to ugpC (relation type not given)
- Sucrose/Maltose/alpha,alpha-Trehalose is linked to ugpC (relation type not given)
- Cellobiose is linked to ugpC (relation type not given)
- alpha-1,5-L-Arabinobiose/alpha-1,5-L-Arabinotriose/alpha-1,5-L-Arabinotetraose is linked to ugpC (relation type not given)
- Chitobiose is linked to ugpC (relation type not given)
- Phospholipid is linked to the complex of CNR27_03180 [mlaF] + CNR27_03200 [mlaB] (relation type not given)
- D-Glucose/D-Mannose is linked to ugpC (relation type not given)

Genes
- modA (CNR27_14060): molybdate transport system substrate-binding protein [K02020]
- pstC (CNR27_07265): phosphate transport system permease protein [K02037]
- pstA (CNR27_07260): phosphate transport system permease protein [K02038]
- pstS (CNR27_07270): phosphate transport system substrate-binding protein [K02040]
- pstS (CNR27_07275): phosphate transport system substrate-binding protein [K02040]
- CNR27_03180: ABC transporter ATP-binding protein [K02065]
- ccmB (CNR27_11650): heme exporter protein B [K02194]
- lptB (CNR27_13360): lipopolysaccharide export system ATP-binding protein [K06861; EC 7.5.2.5]
- lptF (CNR27_04970): lipopolysaccharide export system permease protein [K07091]
- CNR27_03200: anti-sigma B factor antagonist [K07122]
- CNR27_14765: ABC transporter permease [K09690]
- CNR27_04290: cell division protein FtsX [K09811]
- ftsE (CNR27_04285): cell division transport system ATP-binding protein [K09812]
- ugpC (CNR27_10075): multiple sugar transport system ATP-binding protein [K10112; EC 7.5.2.-]
- msbA (CNR27_07615): ATP-binding cassette, subfamily B, bacterial MsbA [K11085; EC 7.5.2.6]
- lptG (CNR27_04975): lipopolysaccharide export system permease protein [K11720]
- cydC (CNR27_08070): ATP-binding cassette, subfamily C, bacterial CydC [K16012]
- cydD (CNR27_08065): ATP-binding cassette, subfamily C, bacterial CydD [K16013]
